MapMan bin: RNA biosynthesis > transcriptional regulation > transcription factor (HUA2)
Species: Lupinus albus
Database: MapMan bin assignment (PLAZA 5.0)
Identifier: 15.5.47
Parent bin: RNA biosynthesis > transcriptional regulation

Genes assigned to this bin (6):
- Lalb_Chr02g0142881
- Lalb_Chr03g0024751
- Lalb_Chr17g0337851
- Lalb_Chr19g0139411
- Lalb_Chr21g0306551
- Lalb_Chr25g0290251
